# Neomycin, kanamycin and gentamicin biosynthesis - Leishmania mexicana
KEGG pathway lmi00524
Organism: Leishmania mexicana (Eukaryotes > Protists > Euglenozoa > Kinetoplasts)
Genes are placed on KEGG's reference pathway by orthology. The organism may not use every step.
Only part of this genome's gene assignments is listed here.
Class: Metabolism > Biosynthesis of other secondary metabolites

[Reactions]
D-Glucose => D-Glucose 6-phosphate. ATP + D-Glucose <=> ADP + D-Glucose 6-phosphate (R00299, EC 2.7.1.1, 2.7.1.2). Catalysed by hexokinase: LMXM_21_0240, LMXM_21_0250; glucokinase: LMXM_36_2320.
